DUMP biosynthesis in Litorimonas taeanensis

Class: Pyrimidine metabolism. Proteins placed by automatic annotation (unreviewed entries).

Sub-pathway: dUMP from dCTP (dUTP route)
Step 2 of 2: dUTP diphosphatase (EC 3.6.1.23). Genes: dut (DES40_1422, A0A420WMG9)
  dUTP + H2O = dUMP + diphosphate + H(+) [RHEA:10248]
